Regulon: Bostr.4825s0004 targets
Species: Boechera stricta
Database: PlantRegMap
Method: promoter scan with the factor's binding motif, no further support

Genes with the motif in their promoter (318):
Bostr.0124s0158, Bostr.0556s0402, Bostr.0556s0483, Bostr.0556s0558, Bostr.0556s0559, Bostr.0556s0560, Bostr.0556s0745, Bostr.0556s0768, Bostr.0556s0798, Bostr.0568s0050, Bostr.0568s0051, Bostr.0568s0143, Bostr.0568s0264, Bostr.0568s0428, Bostr.0568s0448, Bostr.0568s0472, Bostr.0597s0067, Bostr.0597s0120, Bostr.0597s0207, Bostr.0697s0126, Bostr.10040s0037, Bostr.10040s0141, Bostr.10040s0272, Bostr.10040s0284, Bostr.10064s0065,
Bostr.10199s0063, Bostr.10199s0127, Bostr.10199s0136, Bostr.10273s0067, Bostr.10273s0147, Bostr.10273s0369, Bostr.10273s0437, Bostr.10273s0470, Bostr.10689s0065, Bostr.10689s0087, Bostr.10689s0107, Bostr.10689s0108, Bostr.12302s0075, Bostr.12659s0208, Bostr.12659s0213, Bostr.12659s0263, Bostr.12722s0028, Bostr.13083s0038, Bostr.13129s0028, Bostr.13129s0132, Bostr.13129s0292, Bostr.13129s0421, Bostr.13158s0002, Bostr.13158s0224, Bostr.13175s0052,
Bostr.13208s0032, Bostr.13208s0033, Bostr.13208s0034, Bostr.13404s0023, Bostr.13671s0333, Bostr.13671s0460, Bostr.13671s0481, Bostr.13944s0001, Bostr.13944s0002, Bostr.14547s0005, Bostr.1460s0037, Bostr.1460s0038, Bostr.1460s0093, Bostr.15654s0023, Bostr.15654s0068, Bostr.15697s0074, Bostr.15697s0108, Bostr.15697s0144, Bostr.15697s0294, Bostr.15697s0368, Bostr.15697s0381, Bostr.15697s0386, Bostr.15697s0427, Bostr.15697s0451, Bostr.15774s0006,
Bostr.15774s0012, Bostr.15774s0191, Bostr.15774s0202, Bostr.15774s0203, Bostr.15774s0220, Bostr.15774s0294, Bostr.15774s0301, Bostr.16335s0073, Bostr.17016s0015, Bostr.1739s0001, Bostr.1774s0039, Bostr.17775s0029, Bostr.18351s0003, Bostr.18351s0254, Bostr.18351s0312, Bostr.18473s0007, Bostr.18473s0008, Bostr.18473s0198, Bostr.18473s0354, Bostr.19424s0144, Bostr.19424s0196, Bostr.19424s0340, Bostr.19424s0352, Bostr.19424s0447, Bostr.19424s0471,
Bostr.19424s0489, Bostr.19424s0652, Bostr.19424s0680, Bostr.19424s0864, Bostr.19424s0872, Bostr.19424s0947, Bostr.19424s1123, Bostr.19424s1151, Bostr.20012s0002, Bostr.20055s0009, Bostr.20055s0043, Bostr.20129s0047, Bostr.20129s0048, Bostr.20129s0065, Bostr.20129s0084, Bostr.20129s0116, Bostr.20129s0180, Bostr.20129s0255, Bostr.20129s0311, Bostr.20129s0318, Bostr.20129s0405, Bostr.20129s0523, Bostr.20129s0544, Bostr.2021s0093, Bostr.2021s0101,
Bostr.2021s0108, Bostr.2021s0117, Bostr.20505s0005, Bostr.20505s0146, Bostr.20903s0091, Bostr.20903s0143, Bostr.21382s0001, Bostr.21942s0005, Bostr.22252s0339, Bostr.23794s0027, Bostr.23794s0078, Bostr.23794s0121, Bostr.23794s0192, Bostr.23794s0201, Bostr.23794s0247, Bostr.23794s0267, Bostr.23794s0298, Bostr.23794s0365, Bostr.23794s0366, Bostr.23794s0471, Bostr.23794s0576, Bostr.23794s0602, Bostr.23794s0669, Bostr.23794s0670, Bostr.2392s0010,
Bostr.24399s0024, Bostr.24399s0076, Bostr.24513s0065, Bostr.24513s0161, Bostr.25219s0029, Bostr.25219s0157, Bostr.25219s0217, Bostr.25219s0276, Bostr.25219s0297, Bostr.25219s0307, Bostr.25219s0326, Bostr.25375s0001, Bostr.25463s0110, Bostr.25463s0181, Bostr.25463s0184, Bostr.25463s0391, Bostr.25542s0152, Bostr.2570s0005, Bostr.2570s0099, Bostr.2570s0205, Bostr.2570s0292, Bostr.2570s0346, Bostr.25993s0251, Bostr.25993s0421, Bostr.25993s0474,
Bostr.26326s0026, Bostr.26326s0066, Bostr.26326s0127, Bostr.26527s0025, Bostr.26527s0217, Bostr.26527s0387, Bostr.26527s0452, Bostr.26675s0100, Bostr.26675s0156, Bostr.26675s0310, Bostr.26675s0359, Bostr.26675s0360, Bostr.26675s0410, Bostr.26833s0023, Bostr.26833s0024, Bostr.26833s0090, Bostr.26833s0100, Bostr.26833s0101, Bostr.26833s0127, Bostr.26833s0224, Bostr.26833s0225, Bostr.26833s0262, Bostr.26833s0263, Bostr.26833s0272, Bostr.26833s0484,
Bostr.26833s0485, Bostr.26833s0668, Bostr.26833s0747, Bostr.26833s0763, Bostr.26833s0920, Bostr.26833s0967, Bostr.26959s0008, Bostr.26959s0094, Bostr.26959s0144, Bostr.26959s0171, Bostr.26959s0206, Bostr.26959s0236, Bostr.26959s0245, Bostr.26959s0359, Bostr.27895s0009, Bostr.27895s0139, Bostr.27895s0164, Bostr.27991s0009, Bostr.28625s0023, Bostr.28625s0137, Bostr.28625s0310, Bostr.28794s0019, Bostr.29223s0205, Bostr.29246s0006, Bostr.29514s0016,
Bostr.29514s0020, Bostr.29514s0021, Bostr.29514s0066, Bostr.29827s0019, Bostr.29827s0191, Bostr.29827s0265, Bostr.2983s0025, Bostr.2983s0080, Bostr.2983s0159, Bostr.2983s0177, Bostr.2983s0183, Bostr.30057s0032, Bostr.30275s0012, Bostr.30275s0056, Bostr.30275s0184, Bostr.30275s0334, Bostr.30275s0413, Bostr.3053s0017, Bostr.3148s0005, Bostr.3148s0006, Bostr.3148s0018, Bostr.3288s0025, Bostr.3359s0016, Bostr.3359s0042, Bostr.3359s0156,
Bostr.3359s0162, Bostr.3640s0038, Bostr.3640s0039, Bostr.3640s0155, Bostr.3751s0012, Bostr.3751s0016, Bostr.3751s0048, Bostr.3979s0001, Bostr.4450s0001, Bostr.4485s0015, Bostr.4824s0006, Bostr.5022s0068, Bostr.5224s0025, Bostr.5763s0016, Bostr.5763s0031, Bostr.5763s0082, Bostr.6251s0082, Bostr.6251s0121, Bostr.6758s0010, Bostr.6758s0059, Bostr.6864s0025, Bostr.6864s0115, Bostr.6864s0137, Bostr.6864s0215, Bostr.7128s0236,
Bostr.7128s0320, Bostr.7128s0343, Bostr.7128s0482, Bostr.7128s0483, Bostr.7128s0526, Bostr.7128s0537, Bostr.7128s0544, Bostr.7128s0546, Bostr.7200s0115, Bostr.7200s0171, Bostr.7867s0109, Bostr.7867s0215, Bostr.7867s0286, Bostr.7867s0295, Bostr.7867s0410, Bostr.7867s0414, Bostr.7867s0425, Bostr.7867s0547, Bostr.7867s0656, Bostr.7867s0657, Bostr.7867s0762, Bostr.7867s0805, Bostr.7867s0920, Bostr.7867s0981, Bostr.7867s1183,
Bostr.7867s1210, Bostr.7867s1415, Bostr.7867s1504, Bostr.7867s1529, Bostr.7903s0004, Bostr.7903s0066, Bostr.8169s0017, Bostr.8169s0058, Bostr.8819s0026, Bostr.8819s0048, Bostr.8819s0049, Bostr.8819s0091, Bostr.8819s0092, Bostr.9345s0013, Bostr.9345s0017, Bostr.9345s0038, Bostr.9345s0068, Bostr.9638s0014
